# PI3K-Akt signaling pathway - Cebus imitator (Panamanian white-faced capuchin)
KEGG pathway cimi04151
Organism: Cebus imitator (Panamanian white-faced capuchin) (Eukaryotes > Animals > Mammals > Primates)
The steps and any description are KEGG's general ones. This genome's genes are matched to them by orthology.
Class: Environmental Information Processing > Signal transduction

The phosphatidylinositol 3' -kinase(PI3K)-Akt signaling pathway is activated by many types of cellular stimuli or toxic insults and regulates fundamental cellular functions such as transcription, translation, proliferation, growth, and survival. The binding of growth factors to their receptor tyrosine kinase (RTK) or G protein-coupled receptors (GPCR) stimulates class Ia and Ib PI3K isoforms, respectively. PI3K catalyzes the production of phosphatidylinositol-3,4,5-triphosphate (PIP3) at the cell membrane. PIP3 in turn serves as a second messenger that helps to activate Akt. Once active, Akt can control key cellular processes by phosphorylating substrates involved in apoptosis, protein synthesis, metabolism, and cell cycle.

[Interactions and regulation (reference wiring, genes placed by orthology)]
STK11 activates PRKAA1/PRKAA2.
PRKAA1/PRKAA2 activates the complex of TSC2 + TSC1.
The complex of TSC2 + TSC1 inhibits RHEB.
RHEB activates the complex of RPTOR + MTOR + MLST8.
The complex of RPTOR + MTOR + MLST8 inhibits EIF4EBP1 by phosphorylation.
EIF4EBP1 inhibits EIF4E1B/EIF4E/EIF4E2.
AMP activates PRKAA1/PRKAA2.
DDIT4 indirectly activates the complex of TSC2 + TSC1.
MTOR activates RPS6KB2/RPS6KB1 by phosphorylation.
RPS6KB2/RPS6KB1 activates EIF4B/108300464 [EIF4B] and RPS6 group (RPS6, 108282470 [RP-S6e], 108304333 [RP-S6e], 119472440 [RP-S6e]) by phosphorylation.
EGF group (EGF, TGFA, EREG, AREG, FGF1, FGF2, FGF3, FGF4, FGF22, FGF16, FGF5, FGF8, FGF10, FGF20, FGF7, FGF6, FGF18, FGF9, FGF17, FGF19, FGF21, FGF23, NGF, BDNF, NTF3, NTF4, INS, IGF1, IGF2, PDGFA, PDGFB, PDGFC, PDGFD, CSF1, KITLG, FLT3LG, VEGFA, VEGFB, PGF, VEGFD, VEGFC, HGF, ANGPT1, ANGPT2, ANGPT4, EFNA3, EFNA4, EFNA1, EFNA5, GDNF, NRTN, ARTN, PSPN) activates EGFR group (EGFR, ERBB2, ERBB3, ERBB4, FGFR1, FGFR2, FGFR3, FGFR4, NGFR, NTRK1, NTRK2, INSR, IGF1R, PDGFRA, PDGFRB, CSF1R, KIT, FLT3, FLT1, FLT4, KDR, MET, TEK, EPHA2, RET).
EGFR group activates GRB2 and IRS1.
GRB2 activates SOS2/SOS1.
SOS2/SOS1 activates HRAS group (HRAS, KRAS, NRAS, 108289201 [NRAS]).
HRAS group activates RAF1 and PIK3CD group (PIK3CD, PIK3CA, PIK3CB, PIK3R2, PIK3R1, PIK3R3).
RAF1 activates MAP2K2/108282680 [MAP2K1] by phosphorylation.
MAP2K2/108282680 [MAP2K1] activates MAPK1/MAPK3 by phosphorylation.
PIK3CD group activates Phosphatidylinositol-3,4,5-trisphosphate.
Phosphatidylinositol-3,4,5-trisphosphate activates PDPK1 and AKT2/AKT1/AKT3.
PDPK1 activates RPS6KB2/RPS6KB1, PRKCA, PKN1/PKN2/PKN3, SGK1/SGK2/SGK3 and AKT2/AKT1/AKT3 by phosphorylation.
AKT2/AKT1/AKT3 activates NOS3, CREB1 group (CREB1, ATF2, ATF4, CREB3L2, CREB3L3, CREB3L4, CREB3L1, CREB3, CREB5, ATF6B, 108293817 [ATF4]), IKBKG/CHUK/IKBKB and MDM2 by phosphorylation.
AKT2/AKT1/AKT3 inhibits RAF1, GSK3B, CDKN1A, CDKN1B, FOXO3, BAD, CASP9, the complex of TSC2 + TSC1 and NR4A1 by phosphorylation.
AKT2/AKT1/AKT3 is linked to BRCA1 (relation type not given).
GSK3B inhibits GYS1/GYS2, MYC and CCND1 by phosphorylation.
CDKN1B inhibits the complex of CDK2 group (CDK2, CDK4, CDK6, 108304334 [CDK4], 108313247 [CDK4]) + CCND1 group (CCND1, CCND2, CCND3, CCNE1, CCNE2, 108301073 [CCNE]).
CDKN1A inhibits the complex of CDK2 group + CCND1 group.
BAD inhibits BCL2L1 and BCL2.
FOXO3 induces expression of CDKN1B, RBL2, PCK1/PCK2, G6PC1/G6PC3/G6PC2, FASLG/108305379 [TNFSF6] and BCL2L11.
NR4A1 inhibits RXRA/108304340 [RXRA] and BCL2.
IKBKG/CHUK/IKBKB indirectly activates NFKB1/RELA.
NFKB1/RELA induces expression of BCL2L1 and MYB.
CREB1 group induces expression of BCL2 and MCL1.
MDM2 inhibits TP53.
IRS1 activates PIK3CD group.
TLR4/108282777 [TLR2] activates RAC1/108303482 [RAC1].
RAC1/108303482 [RAC1] activates PIK3CD group.
PPP2CA group (PPP2CA, PPP2CB, PPP2R1A, PPP2R1B, PPP2R2B, PPP2R2D, PPP2R2C, PPP2R2A, PPP2R3A, PPP2R3B, PPP2R3C, PPP2R5A, PPP2R5C, PPP2R5E, PPP2R5B, PPP2R5D, 108318295 [PPP2R3]) inhibits AKT2/AKT1/AKT3 by dephosphorylation.
GH1 group (GH1, PRL, OSM, IL2, IL3, IL6, IL4, IL7, IFNA21, IFNB1, EPO, CSF3, 108298936 [GH], 108298937 [GH], 108318254 [GH], 108318256 [GH], 108318314 [GH], 119474203 [GH], 108296167 [IFNA], 108296168 [IFNA], 108296180 [IFNA], 108296181 [IFNA], 108296183 [IFNA], 108296184 [IFNA]) activates the complex of GHR group (GHR, PRLR, OSMR, IL2RA, IL2RB, IL2RG, IL3RA, IL6R, IL4R, IL7R, IFNAR1, EPOR, CSF3R, 108302508 [IFNAR2]) + JAK1/JAK2/JAK3.
The complex of CD19 + PIK3AP1 activates PIK3CD group.
SYK activates CD19 by phosphorylation.
JAK1/JAK2/JAK3 activates PIK3CD group.
THEM4 inhibits AKT2/AKT1/AKT3.
VWF group (VWF, THBS1, COMP, THBS4, THBS2, THBS3, LAMC1, LAMB1, LAMA2, LAMA1, FN1, COL1A2, COL1A1, COL2A1, COL4A2, COL4A1, COL4A4, COL4A6, COL4A5, COL6A5, COL6A6, COL6A3, COL6A2, COL6A1, COL9A3, COL9A2, COL9A1, LAMA3, LAMA5, LAMA4, LAMB2, LAMB3, LAMB4, LAMC2, LAMC3, CHAD, RELN, SPP1, VTN, TNXB, TNR, TNN, TNC, IBSP, 108304799 [COL4A], 108290359 [COL6A], 108293330 [TN]) activates the complex of ITGA2B group (ITGA2B, ITGA1, ITGA2, ITGA3, ITGA4, ITGA5, ITGA6, ITGAV, ITGA7, ITGA8, ITGA9, ITGA10, ITGA11) + ITGB1 group (ITGB1, ITGB3, ITGB4, ITGB5, ITGB6, ITGB7, ITGB8) + PTK2.
PTK2 activates PIK3CD group.
MAGI1/MAGI2 activates PTEN.
PTEN inhibits Phosphatidylinositol-3,4,5-trisphosphate by dephosphorylation.
The complex of HSP90AA1 group (HSP90AA1, HSP90AB1, HSP90B1, 108284042 [HSP90A], 108290619 [HSP90A]) + CDC37 activates AKT2/AKT1/AKT3.
CRTC2 activates AKT2/AKT1/AKT3 by phosphorylation.
PHLPP1/PHLPP2 inhibits AKT2/AKT1/AKT3 by dephosphorylation.
TCL1A/TCL1B/MTCP1 activates AKT2/AKT1/AKT3.
YWHAQ group (YWHAQ, YWHAZ, YWHAB, YWHAE, YWHAG, 108287442 [YWHAB_Q_Z], 108304500 [YWHAB_Q_Z], 108312755 [YWHAE], 108299127 [YWHAG_H]) inhibits FOXO3 and BAD.
The complex of GNB1 group (GNB1, GNB2, GNB3, GNB4, GNB5, GNG2, GNG3, GNG4, GNG5, GNG7, GNG8, GNG11, GNG12, GNG13, GNGT1, GNGT2, 108283402 [GNG5], 108300171 [GNG5], 108306599 [GNG5], 119469394 [GNG5]) + F2R group (F2R, CHRM1, CHRM2, LPAR1, LPAR2, LPAR3, LPAR4, LPAR5, LPAR6) activates PIK3CG group (PIK3CG, PIK3R5, PIK3R6, 108293848 [PIK3CG]).
PIK3CG group activates Phosphatidylinositol-3,4,5-trisphosphate.

[Genes]
JAK2 (108281443): tyrosine-protein kinase JAK2 isoform X1 [K04447; EC 2.7.10.2]
CSF3 (108281508): granulocyte colony-stimulating factor isoform X1 [K05423]
ERBB2 (108281617): receptor tyrosine-protein kinase erbB-2 isoform X1 [K05083; EC 2.7.10.1]
PRKCA (108281637): protein kinase C alpha type [K02677; EC 2.7.11.13]
PKN1 (108281919): serine/threonine-protein kinase N1 isoform X3 [K06071; EC 2.7.11.13]
EPOR (108281988): erythropoietin receptor isoform X1 [K05079]
108282470: small subunit ribosomal protein S6e [K02991]
LAMA3 (108282567): laminin subunit alpha-3 isoform X3 [K06240]
108282680: dual specificity mitogen-activated protein kinase kinase 1-like [K04368; EC 2.7.12.2]
108282777: toll-like receptor 2 [K10159]
PKN3 (108283043): serine/threonine-protein kinase N3 isoform X1 [K23692; EC 2.7.11.13]
LAMC3 (108283047): laminin subunit gamma-3 [K06247]
CSF1 (108283129): macrophage colony-stimulating factor 1 [K05453]
OSM (108283330): oncostatin-M isoform X1 [K05418]
108283402: guanine nucleotide-binding protein G(I)/G(S)/G(O) subunit gamma-5-like [K04542]
GNG5 (108283470): guanine nucleotide-binding protein G(I)/G(S)/G(O) subunit gamma-5 [K04542]
LPAR3 (108283473): lysophosphatidic acid receptor 3 [K04294]
CCNE1 (108283527): G1/S-specific cyclin-E1 isoform X1 [K06626]
CDC37 (108283584): hsp90 co-chaperone Cdc37 [K09554]
GNG8 (108283826): guanine nucleotide-binding protein G(I)/G(S)/G(O) subunit gamma-8 [K04544]
FGF21 (108283895): fibroblast growth factor 21 [K22429]
MYC (108283896): myc proto-oncogene protein [K04377]
GYS1 (108283908): glycogen [starch] synthase, muscle isoform X1 [K00693; EC 2.4.1.11]
NTF4 (108283919): neurotrophin-4 [K12457]
FLT3LG (108283938): fms-related tyrosine kinase 3 ligand isoform X3 [K05454]
RPS6 (108284011): 40S ribosomal protein S6 [K02991]
108284042: LOW QUALITY PROTEIN: heat shock protein HSP 90-beta-like [K04079]
PPP2R3A (108284343): serine/threonine-protein phosphatase 2A regulatory subunit B'' subunit alpha isoform X1 [K11583]
JAK3 (108284528): tyrosine-protein kinase JAK3 isoform X1 [K11218; EC 2.7.10.2]
PIK3R2 (108284538): phosphatidylinositol 3-kinase regulatory subunit beta [K02649]
COMP (108284565): cartilage oligomeric matrix protein [K04659]
LPAR2 (108284600): lysophosphatidic acid receptor 2 [K04291]
RAF1 (108284634): RAF proto-oncogene serine/threonine-protein kinase isoform X1 [K04366; EC 2.7.11.1]
PTK2 (108284810): focal adhesion kinase 1 isoform X11 [K05725; EC 2.7.10.2]
ITGB7 (108284857): integrin beta-7 isoform X1 [K06590]
EIF4B (108284859): eukaryotic translation initiation factor 4B isoform X1 [K03258]
COL4A2 (108284882): collagen alpha-2(IV) chain [K06237]
COL4A1 (108284888): collagen alpha-1(IV) chain [K06237]
ITGA5 (108284916): integrin alpha-5 [K06484]
PKN2 (108284967): serine/threonine-protein kinase N2 isoform X1 [K23691; EC 2.7.11.13]
PIK3AP1 (108285523): phosphoinositide 3-kinase adapter protein 1 isoform X1 [K12230]
MTOR (108285700): serine/threonine-protein kinase mTOR [K07203; EC 2.7.11.1]
AKT2 (108285792): RAC-beta serine/threonine-protein kinase isoform X1 [K04456; EC 2.7.11.1]
LPAR1 (108285893): lysophosphatidic acid receptor 1 isoform X1 [K04289]
LAMA5 (108285951): laminin subunit alpha-5 isoform X1 [K06240]
COL9A3 (108285965): collagen alpha-3(IX) chain isoform X1 [K08131]
PIK3CD (108286022): phosphatidylinositol 4,5-bisphosphate 3-kinase catalytic subunit delta isoform isoform X1 [K00922; EC 2.7.1.153]
CHRM1 (108286191): muscarinic acetylcholine receptor M1 [K04129]
PPP2R1A (108286254): serine/threonine-protein phosphatase 2A 65 kDa regulatory subunit A alpha isoform [K03456]
GNG3 (108286285): guanine nucleotide-binding protein G(I)/G(S)/G(O) subunit gamma-3 [K04540]
CREB3L2 (108286451): cyclic AMP-responsive element-binding protein 3-like protein 2 isoform X1 [K09048]
CHRM2 (108286458): muscarinic acetylcholine receptor M2 isoform X1 [K04130]
TLR4 (108286470): toll-like receptor 4 isoform X1 [K10160]
GNB5 (108286649): guanine nucleotide-binding protein subunit beta-5 isoform X1 [K04539]
CASP9 (108286842): caspase-9 [K04399; EC 3.4.22.62]
EPHA2 (108287069): ephrin type-A receptor 2 isoform X1 [K05103; EC 2.7.10.1]
AKT1 (108287186): RAC-alpha serine/threonine-protein kinase [K04456; EC 2.7.11.1]
108287442: 14-3-3 protein theta-like [K16197]
OSMR (108287469): oncostatin-M-specific receptor subunit beta isoform X1 [K05057]
PIK3CA (108287732): phosphatidylinositol 4,5-bisphosphate 3-kinase catalytic subunit alpha isoform [K00922; EC 2.7.1.153]
GNB4 (108287735): guanine nucleotide-binding protein subunit beta-4 isoform X1 [K04538]
SOS2 (108287976): son of sevenless homolog 2 isoform X1 [K03099]
LAMB2 (108287982): laminin subunit beta-2 [K06243]
CREB3L3 (108288452): cyclic AMP-responsive element-binding protein 3-like protein 3 isoform X1 [K09048]
MAP2K2 (108288453): dual specificity mitogen-activated protein kinase kinase 2 [K04369; EC 2.7.12.2]
THBS4 (108288458): thrombospondin-4 [K04659]
GNG7 (108288514): guanine nucleotide-binding protein G(I)/G(S)/G(O) subunit gamma-7 [K04543]
THBS2 (108288622): thrombospondin-2 [K04659]
IGF2 (108288725): insulin-like growth factor II isoform X1 [K13769]
INS (108288726): insulin [K04526]
HRAS (108288791): GTPase HRas isoform X1 [K02833]
COL9A2 (108288833): collagen alpha-2(IX) chain [K08131]
PDGFA (108289011): platelet-derived growth factor subunit A isoform X1 [K04359]
ITGA9 (108289120): integrin alpha-9 isoform X1 [K06585]
NTRK2 (108289188): BDNF/NT-3 growth factors receptor isoform X1 [K04360; EC 2.7.10.1]
108289201: GTPase NRas-like [K07828]
FGFR2 (108289213): fibroblast growth factor receptor 2 [K05093; EC 2.7.10.1]
NFKB1 (108289254): nuclear factor NF-kappa-B p105 subunit isoform X1 [K02580]
TEK (108289419): LOW QUALITY PROTEIN: angiopoietin-1 receptor [K05121; EC 2.7.10.1]
IL2RB (108289466): interleukin-2 receptor subunit beta isoform X2 [K05069]
SGK3 (108289636): serine/threonine-protein kinase Sgk3 [K13304; EC 2.7.11.1]
LAMA4 (108289721): laminin subunit alpha-4 isoform X1 [K06241]
BRCA1 (108289781): breast cancer type 1 susceptibility protein isoform X1 [K10605; EC 2.3.2.27]
G6PC1 (108289795): glucose-6-phosphatase isoform X1 [K01084; EC 3.1.3.9]
EGF (108290027): pro-epidermal growth factor isoform X1 [K04357]
CSF3R (108290072): granulocyte colony-stimulating factor receptor isoform X1 [K05061]
NTRK1 (108290257): high affinity nerve growth factor receptor [K03176; EC 2.7.10.1]
108290359: collagen alpha-4(VI) chain-like isoform X1 [K06238]
COL6A5 (108290360): collagen alpha-5(VI) chain [K06238]
COL6A6 (108290362): collagen alpha-6(VI) chain [K06238]
108290619: LOW QUALITY PROTEIN: heat shock protein HSP 90-beta-like [K04079]
GNG13 (108290889): guanine nucleotide-binding protein G(I)/G(S)/G(O) subunit gamma-13 [K04547]
MLST8 (108290923): target of rapamycin complex subunit LST8 [K08266]
TSC2 (108290925): tuberin isoform X1 [K07207]
PDPK1 (108291018): 3-phosphoinositide-dependent protein kinase 1 isoform X1 [K06276; EC 2.7.11.1]
VEGFD (108291902): vascular endothelial growth factor D isoform X1 [K05449]
GNG2 (108291940): guanine nucleotide-binding protein G(I)/G(S)/G(O) subunit gamma-2 [K07826]
FGFR4 (108292150): fibroblast growth factor receptor 4 [K05095; EC 2.7.10.1]
EIF4E1B (108292177): eukaryotic translation initiation factor 4E type 1B [K03259]
AREG (108292190): amphiregulin [K09782]
EREG (108292191): proepiregulin [K09784]
RXRA (108292290): retinoic acid receptor RXR-alpha isoform X1 [K08524]
IL2RA (108292344): interleukin-2 receptor subunit alpha [K05068]
PPP2R2B (108292377): serine/threonine-protein phosphatase 2A 55 kDa regulatory subunit B beta isoform isoform X1 [K04354]
CREB3L4 (108292437): cyclic AMP-responsive element-binding protein 3-like protein 4 [K09048]
IL6R (108292449): interleukin-6 receptor subunit alpha isoform X1 [K05055]
EFNA3 (108292473): ephrin-A3 isoform X1 [K05462]
EFNA4 (108292474): ephrin-A4 isoform X1 [K05462]
EFNA1 (108292476): ephrin-A1 [K05462]
THBS3 (108292480): thrombospondin-3 isoform X1 [K04659]
CRTC2 (108292494): CREB-regulated transcription coactivator 2 [K16333]
GSK3B (108292532): glycogen synthase kinase-3 beta isoform X1 [K03083; EC 2.7.11.26]
PPP2R2D (108292565): serine/threonine-protein phosphatase 2A 55 kDa regulatory subunit B delta isoform isoform X1 [K04354]
ITGA11 (108292610): integrin alpha-11 [K06587]
ANGPT2 (108293106): angiopoietin-2 [K05466]
STK11 (108293173): serine/threonine-protein kinase STK11 isoform X1 [K07298; EC 2.7.11.1]
108293330: tenascin [K06252]
BCL2L1 (108293471): bcl-2-like protein 1 [K04570]
ITGA10 (108293672): integrin alpha-10 [K06586]
SOS1 (108293763): son of sevenless homolog 1 [K03099]
ANGPT4 (108293791): angiopoietin-4 [K05467]
108293817: cyclic AMP-dependent transcription factor ATF-4 [K04374]
108293848: phosphatidylinositol 4,5-bisphosphate 3-kinase catalytic subunit gamma isoform-like isoform X1 [K21289; EC 2.7.1.153]
MAGI1 (108294016): membrane-associated guanylate kinase, WW and PDZ domain-containing protein 1 isoform X3 [K05631]
LPAR4 (108294085): lysophosphatidic acid receptor 4 [K04275]
FGF19 (108294129): fibroblast growth factor 19 [K22603]
FGF3 (108294131): fibroblast growth factor 3 [K04358]
CCND1 (108294139): G1/S-specific cyclin-D1 [K04503]
FGF4 (108294146): fibroblast growth factor 4 [K04358]
ITGA2B (108294289): integrin alpha-IIb [K06476]
G6PC3 (108294299): glucose-6-phosphatase 3 isoform X1 [K01084; EC 3.1.3.9]
EIF4E (108294345): eukaryotic translation initiation factor 4E [K03259]
MTCP1 (108294362): protein p13 MTCP-1 [K16837]
EGFR (108294535): epidermal growth factor receptor isoform X1 [K04361; EC 2.7.10.1]
ITGB5 (108294558): integrin beta-5 [K06588]
EIF4E2 (108294625): eukaryotic translation initiation factor 4E type 2 isoform X1 [K03259]
IL2RG (108294787): cytokine receptor common subunit gamma isoform X2 [K05070]
IGF1 (108294842): insulin-like growth factor I isoform X2 [K05459]
IGF1R (108294997): insulin-like growth factor 1 receptor [K05087; EC 2.7.10.1]
GNB3 (108295005): guanine nucleotide-binding protein G(I)/G(S)/G(T) subunit beta-3 [K07825]
TSC1 (108295422): hamartin [K07206]
PPP2R1B (108295463): serine/threonine-protein phosphatase 2A 65 kDa regulatory subunit A beta isoform isoform X1 [K03456]
PIK3R1 (108295514): phosphatidylinositol 3-kinase regulatory subunit alpha isoform X1 [K02649]
GH1 (108295581): somatotropin isoform X1 [K05438]
MYB (108295808): transcriptional activator Myb isoform X2 [K09420]
PPP2R3B (108295976): serine/threonine-protein phosphatase 2A regulatory subunit B'' subunit beta [K11583]
IFNA21 (108296165): interferon alpha-21 [K05414]
108296167: interferon alpha-2-like [K05414]
108296168: interferon alpha-8-like [K05414]
IFNB1 (108296169): interferon beta [K05415]
108296180: interferon alpha-5-like [K05414]
108296181: interferon alpha-8-like [K05414]
108296183: interferon alpha-1/13 [K05414]
108296184: interferon alpha-8-like [K05414]
MAPK1 (108296197): mitogen-activated protein kinase 1 [K04371; EC 2.7.11.24]
KITLG (108296237): kit ligand [K05461]
IL3RA (108296372): interleukin-3 receptor subunit alpha [K04737]
MAPK3 (108296669): mitogen-activated protein kinase 3 [K04371; EC 2.7.11.24]
RET (108296697): proto-oncogene tyrosine-protein kinase receptor Ret [K05126; EC 2.7.10.1]
CDK2 (108296806): cyclin-dependent kinase 2 isoform X1 [K02206; EC 2.7.11.22]
ITGA7 (108296818): integrin alpha-7 isoform X3 [K06583]
FLT4 (108296929): vascular endothelial growth factor receptor 3 isoform X1 [K05097; EC 2.7.10.1]
G6PC2 (108297042): glucose-6-phosphatase 2 isoform X1 [K01084; EC 3.1.3.9]
SGK1 (108297394): serine/threonine-protein kinase Sgk1 isoform X1 [K13302; EC 2.7.11.1]
RHEB (108297459): GTP-binding protein Rheb [K07208]
FGF22 (108297500): fibroblast growth factor 22 isoform X1 [K04358]
IL2 (108297648): interleukin-2 [K05429]
NOS3 (108297770): nitric oxide synthase, endothelial [K13242; EC 1.14.13.39]
IKBKG (108298093): NF-kappa-B essential modulator isoform X1 [K07210]
FGF16 (108298112): fibroblast growth factor 16 [K04358]
108298936: LOW QUALITY PROTEIN: somatotropin-like [K05438]
108298937: somatotropin-like [K05438]
108299127: 14-3-3 protein eta [K16198]
IL7 (108299533): interleukin-7 [K05431]
TGFA (108299641): protransforming growth factor alpha isoform X1 [K08774]
ATF6B (108299802): cyclic AMP-dependent transcription factor ATF-6 beta isoform X1 [K09049]
TNXB (108299803): tenascin-X [K06252]
CDKN1A (108299987): cyclin-dependent kinase inhibitor 1 [K06625]
108300171: guanine nucleotide-binding protein G(I)/G(S)/G(O) subunit gamma-5 [K04542]
MDM2 (108300229): E3 ubiquitin-protein ligase Mdm2 isoform X1 [K06643; EC 2.3.2.27]
GYS2 (108300247): glycogen [starch] synthase, liver isoform X1 [K00693; EC 2.4.1.11]
KRAS (108300272): GTPase KRas isoform X2 [K07827]
MAGI2 (108300275): membrane-associated guanylate kinase, WW and PDZ domain-containing protein 2 isoform X10 [K05629]
HGF (108300342): hepatocyte growth factor isoform X2 [K05460]
RELN (108300364): reelin [K06249; EC 3.4.21.-]
108300464: eukaryotic translation initiation factor 4B-like [K03258]
PIK3CB (108300786): phosphatidylinositol 4,5-bisphosphate 3-kinase catalytic subunit beta isoform isoform X1 [K00922; EC 2.7.1.153]
108301073: G1/S-specific cyclin-E1-like [K06626]
NGF (108301149): beta-nerve growth factor [K02582]
NRAS (108301162): GTPase NRas isoform X2 [K07828]
LAMC1 (108301352): laminin subunit gamma-1 [K05635]
LAMC2 (108301356): laminin subunit gamma-2 [K06246]
RPTOR (108301563): regulatory-associated protein of mTOR [K07204]
GNGT1 (108301831): guanine nucleotide-binding protein G(T) subunit gamma-T1 [K04548]
GNG11 (108301833): guanine nucleotide-binding protein G(I)/G(S)/G(O) subunit gamma-11 [K04546]
COL1A2 (108301835): collagen alpha-2(I) chain [K06236]
PPP2R5A (108301909): serine/threonine-protein phosphatase 2A 56 kDa regulatory subunit alpha isoform isoform X1 [K11584]
YWHAQ (108301985): 14-3-3 protein theta [K16197]
LAMB3 (108302115): laminin subunit beta-3 [K06244]
CD19 (108302212): B-lymphocyte antigen CD19 isoform X1 [K06465]
PDGFC (108302426): platelet-derived growth factor C isoform X1 [K05450]
IFNAR1 (108302441): interferon alpha/beta receptor 1 [K05130]
108302508: interferon receptor 2 [K05131]
GNG4 (108302840): guanine nucleotide-binding protein G(I)/G(S)/G(O) subunit gamma-4 [K04541]
ITGB8 (108303183): integrin beta-8 isoform X1 [K06591]
IL6 (108303199): interleukin-6 isoform X1 [K05405]
CREB5 (108303281): cyclic AMP-responsive element-binding protein 5 isoform X2 [K09047]
EFNA5 (108303410): ephrin-A5 isoform X1 [K05462]
108303482: ras-related C3 botulinum toxin substrate 1-like [K04392]
F2R (108303733): proteinase-activated receptor 1 [K03914]
TCL1A (108303992): T-cell leukemia/lymphoma protein 1A [K10167]
TCL1B (108303993): T-cell leukemia/lymphoma protein 1B [K16836]
CDKN1B (108304025): cyclin-dependent kinase inhibitor 1B [K06624]
HSP90AA1 (108304038): heat shock protein HSP 90-alpha [K04079]
PPP2R5C (108304047): serine/threonine-protein phosphatase 2A 56 kDa regulatory subunit gamma isoform isoform X1 [K11584]
INSR (108304133): insulin receptor [K04527; EC 2.7.10.1]
PSPN (108304136): persephin [K25416]
FGF2 (108304180): fibroblast growth factor 2 [K18497]
NRTN (108304249): neurturin [K25414]
SYK (108304303): tyrosine-protein kinase SYK isoform X1 [K05855; EC 2.7.10.2]
108304333: small subunit ribosomal protein S6e [K02991]
108304334: LOW QUALITY PROTEIN: cyclin-dependent kinase 4-like [K02089; EC 2.7.11.22]
108304340: retinoid X receptor alpha [K08524]
PGF (108304451): placenta growth factor isoform X1 [K16859]
108304500: 14-3-3 protein zeta/delta-like [K16197]
PHLPP1 (108304534): PH domain leucine-rich repeat-containing protein phosphatase 1 [K16340; EC 3.1.3.16]
BCL2 (108304605): apoptosis regulator Bcl-2 isoform X2 [K02161]
YWHAZ (108304636): 14-3-3 protein zeta/delta [K16197]
ANGPT1 (108304688): angiopoietin-1 isoform X1 [K05465]
COL4A4 (108304798): collagen alpha-4(IV) chain isoform X1 [K06237]
108304799: collagen alpha-3(IV) chain isoform X1 [K06237]
IRS1 (108304802): insulin receptor substrate 1 [K16172]
COL2A1 (108304847): collagen alpha-1(II) chain isoform X2 [K19719]
CREB3L1 (108304874): cyclic AMP-responsive element-binding protein 3-like protein 1 [K09048]
ITGA8 (108305181): integrin alpha-8 [K06584]
TNR (108305347): tenascin-R isoform X1 [K06252]
TNN (108305357): tenascin-N [K06252]
108305379: tumor necrosis factor ligand superfamily member 6-like [K04389]
FASLG (108305380): tumor necrosis factor ligand superfamily member 6 [K04389]
RBL2 (108305445): retinoblastoma-like protein 2 isoform X1 [K16332]
TNC (108305511): tenascin [K06252]
FGF5 (108305527): fibroblast growth factor 5 isoform X1 [K04358]
PPP2R3C (108306054): serine/threonine-protein phosphatase 2A regulatory subunit B'' subunit gamma isoform X1 [K11583]
THBS1 (108306127): thrombospondin-1 [K16857]
FGF8 (108306328): fibroblast growth factor 8 isoform X1 [K04358]
CHUK (108306378): inhibitor of nuclear factor kappa-B kinase subunit alpha [K04467; EC 2.7.11.10]
PDGFRB (108306401): platelet-derived growth factor receptor beta [K05089; EC 2.7.10.1]
CSF1R (108306404): macrophage colony-stimulating factor 1 receptor [K05090; EC 2.7.10.1]
PIK3R5 (108306509): phosphoinositide 3-kinase regulatory subunit 5 isoform X1 [K21290]
PIK3R6 (108306510): phosphoinositide 3-kinase regulatory subunit 6 isoform X1 [K21290]
TP53 (108306559): cellular tumor antigen p53 isoform X1 [K04451]
108306599: guanine nucleotide-binding protein G(I)/G(S)/G(O) subunit gamma-5 [K04542]
AKT3 (108306856): RAC-gamma serine/threonine-protein kinase isoform X1 [K04456; EC 2.7.11.1]
IL3 (108307022): interleukin-3 [K04736]
GNG12 (108307078): guanine nucleotide-binding protein G(I)/G(S)/G(O) subunit gamma-12 [K04347]
FGF1 (108307097): fibroblast growth factor 1 isoform X1 [K18496]
PPP2CA (108307144): serine/threonine-protein phosphatase 2A catalytic subunit alpha isoform [K04382; EC 3.1.3.16]
IL4 (108307166): interleukin-4 isoform X1 [K05430]
ITGA4 (108307357): integrin alpha-4 isoform X2 [K06483]
PRKAA1 (108307684): 5'-AMP-activated protein kinase catalytic subunit alpha-1 isoform X1 [K07198; EC 2.7.11.31]
GHR (108307700): growth hormone receptor isoform X1 [K05080]
FGF10 (108307737): fibroblast growth factor 10 [K04358]
ITGA2 (108307754): integrin alpha-2 isoform X1 [K06481]
ITGA1 (108307755): integrin alpha-1 [K06480]
LAMA2 (108307784): laminin subunit alpha-2 [K05637]
RAC1 (108307873): ras-related C3 botulinum toxin substrate 1 [K04392]
YWHAG (108307928): 14-3-3 protein gamma [K16198]
GNB2 (108307981): guanine nucleotide-binding protein G(I)/G(S)/G(T) subunit beta-2 [K04537]
PPP2R5E (108308224): serine/threonine-protein phosphatase 2A 56 kDa regulatory subunit epsilon isoform isoform X1 [K11584]
IL4R (108308561): interleukin-4 receptor subunit alpha isoform X2 [K05071]
FN1 (108308919): fibronectin isoform X1 [K05717]
ERBB4 (108308938): receptor tyrosine-protein kinase erbB-4 isoform X1 [K05085; EC 2.7.10.1]
MET (108308984): hepatocyte growth factor receptor isoform X1 [K05099; EC 2.7.10.1]
ITGB1 (108309195): integrin beta-1 isoform X1 [K05719]
GRB2 (108309416): growth factor receptor-bound protein 2 [K04364]
ITGB4 (108309429): integrin beta-4 isoform X1 [K06525]
LPAR6 (108309541): lysophosphatidic acid receptor 6 [K04273]
PPP2CB (108309569): serine/threonine-protein phosphatase 2A catalytic subunit beta isoform [K04382; EC 3.1.3.16]
CDK4 (108309741): cyclin-dependent kinase 4 [K02089; EC 2.7.11.22]
ERBB3 (108309759): receptor tyrosine-protein kinase erbB-3 [K05084; EC 2.7.10.1]
PTEN (108309821): phosphatidylinositol 3,4,5-trisphosphate 3-phosphatase and dual-specificity protein phosphatase PTEN isoform X2 [K01110; EC 3.1.3.16, 3.1.3.48, 3.1.3.67]
CDK6 (108309877): cyclin-dependent kinase 6 isoform X1 [K02091; EC 2.7.11.22]
EIF4EBP1 (108309889): eukaryotic translation initiation factor 4E-binding protein 1 [K07205]
PCK1 (108309953): phosphoenolpyruvate carboxykinase, cytosolic [GTP] [K01596; EC 4.1.1.32]
FGFR1 (108309970): fibroblast growth factor receptor 1 isoform X2 [K04362; EC 2.7.10.1]
PPP2R5B (108310266): serine/threonine-protein phosphatase 2A 56 kDa regulatory subunit beta isoform [K11584]
BAD (108310302): bcl2-associated agonist of cell death isoform X1 [K02158]
VEGFB (108310311): vascular endothelial growth factor B isoform X1 [K16858]
RPS6KB2 (108310354): ribosomal protein S6 kinase beta-2 [K04688; EC 2.7.11.1]
RELA (108310400): transcription factor p65 isoform X2 [K04735]
FLT3 (108310422): receptor-type tyrosine-protein kinase FLT3 [K05092; EC 2.7.10.1]
FLT1 (108310455): vascular endothelial growth factor receptor 1 isoform X1 [K05096; EC 2.7.10.1]
COL6A3 (108310668): collagen alpha-3(VI) chain [K06238]
CCNE2 (108310921): G1/S-specific cyclin-E2 [K06626]
ITGA6 (108310980): integrin alpha-6 isoform X1 [K06485]
ATF2 (108311016): cyclic AMP-dependent transcription factor ATF-2 isoform X1 [K04450]
COL6A2 (108311184): collagen alpha-2(VI) chain isoform X1 [K06238]
COL6A1 (108311185): collagen alpha-1(VI) chain [K06238]
BDNF (108311306): brain-derived neurotrophic factor isoform X1 [K04355]
FGFR3 (108311571): fibroblast growth factor receptor 3 isoform X1 [K05094; EC 2.7.10.1]
PPP2R2C (108311624): protein phosphatase 2, regulatory subunit B, gamma isoform X1 [K04354]
PHLPP2 (108311658): PH domain leucine-rich repeat-containing protein phosphatase 2 isoform X1 [K16340; EC 3.1.3.16]
FGF20 (108311978): fibroblast growth factor 20 [K04358]
RPS6KB1 (108312078): ribosomal protein S6 kinase beta-1 isoform X1 [K04688; EC 2.7.11.1]
GNGT2 (108312269): guanine nucleotide-binding protein G(I)/G(S)/G(O) subunit gamma-T2 [K04549]
NGFR (108312274): tumor necrosis factor receptor superfamily member 16 [K02583]
ITGA3 (108312284): integrin alpha-3 isoform X1 [K06482]
COL1A1 (108312289): collagen alpha-1(I) chain isoform X1 [K06236]
CHAD (108312303): chondroadherin [K06248]
KDR (108312357): vascular endothelial growth factor receptor 2 isoform X1 [K05098; EC 2.7.10.1]
KIT (108312361): mast/stem cell growth factor receptor Kit isoform X1 [K05091; EC 2.7.10.1]
PDGFRA (108312367): platelet-derived growth factor receptor alpha [K04363; EC 2.7.10.1]
HSP90B1 (108312418): endoplasmin [K09487]
PPP2R2A (108312452): serine/threonine-protein phosphatase 2A 55 kDa regulatory subunit B alpha isoform isoform X3 [K04354]
ARTN (108312706): artemin isoform X1 [K25415]
108312755: LOW QUALITY PROTEIN: 14-3-3 protein epsilon-like [K06630]
PIK3R3 (108312772): phosphatidylinositol 3-kinase regulatory subunit gamma isoform X1 [K02649]
YWHAB (108313004): 14-3-3 protein beta/alpha [K16197]
JAK1 (108313230): tyrosine-protein kinase JAK1 [K11217; EC 2.7.10.2]
108313247: cyclin-dependent kinase 4-like [K02089; EC 2.7.11.22]
YWHAE (108313340): 14-3-3 protein epsilon isoform X1 [K06630]
VTN (108313596): vitronectin [K06251]
VEGFC (108313703): vascular endothelial growth factor C isoform X1 [K05449]
SGK2 (108313717): serine/threonine-protein kinase Sgk2 isoform X1 [K13303; EC 2.7.11.1]
GNB1 (108313950): guanine nucleotide-binding protein G(I)/G(S)/G(T) subunit beta-1 [K04536]
CREB3 (108314253): cyclic AMP-responsive element-binding protein 3 isoform X1 [K09048]
FOXO3 (108314715): forkhead box protein O3 [K09408]
FGF7 (108314807): fibroblast growth factor 7 [K04358]
LAMA1 (108314822): laminin subunit alpha-1 [K05637]
PRKAA2 (108314880): 5'-AMP-activated protein kinase catalytic subunit alpha-2 [K07198; EC 2.7.11.31]
PRL (108314939): prolactin [K05439]
ATF4 (108315292): cyclic AMP-dependent transcription factor ATF-4 [K04374]
PDGFB (108315299): platelet-derived growth factor subunit B isoform X1 [K17386]
PCK2 (108315364): phosphoenolpyruvate carboxykinase [GTP], mitochondrial isoform X1 [K01596; EC 4.1.1.32]
PDGFD (108315446): platelet-derived growth factor D [K05450]
ITGAV (108315634): integrin alpha-V [K06487]
SPP1 (108315672): osteopontin [K06250]
IBSP (108315674): integrin binding sialoprotein [K06253]
NR4A1 (108316108): nuclear receptor subfamily 4 group A member 1 isoform X2 [K04465]
IKBKB (108316185): inhibitor of nuclear factor kappa-B kinase subunit beta isoform X1 [K07209; EC 2.7.11.10]
CCND2 (108316314): G1/S-specific cyclin-D2 [K10151]
FGF23 (108316317): fibroblast growth factor 23 [K22428]
FGF6 (108316319): fibroblast growth factor 6 [K04358]
LPAR5 (108316332): lysophosphatidic acid receptor 5 [K08390]
VWF (108316350): von Willebrand factor [K03900]
NTF3 (108316354): neurotrophin-3 isoform X1 [K04356]
THEM4 (108316400): acyl-coenzyme A thioesterase THEM4 [K16339; EC 3.1.2.2]
MCL1 (108316470): induced myeloid leukemia cell differentiation protein Mcl-1 isoform X1 [K02539]
COL4A6 (108316552): collagen alpha-6(IV) chain isoform X1 [K06237]
COL4A5 (108316553): collagen alpha-5(IV) chain isoform X1 [K06237]
CREB1 (108316708): cyclic AMP-responsive element-binding protein 1 isoform X1 [K05870]
PIK3CG (108316753): phosphatidylinositol 4,5-bisphosphate 3-kinase catalytic subunit gamma isoform isoform X1 [K21289; EC 2.7.1.153]
LAMB1 (108316760): laminin subunit beta-1 [K05636]
LAMB4 (108316764): laminin subunit beta-4 isoform X1 [K06245]
HSP90AB1 (108317063): heat shock protein HSP 90-beta [K04079]
CCND3 (108317085): G1/S-specific cyclin-D3 isoform X1 [K10152]
PPP2R5D (108317111): serine/threonine-protein phosphatase 2A 56 kDa regulatory subunit delta isoform [K11584]
VEGFA (108317142): vascular endothelial growth factor A isoform X1 [K05448]
ITGB6 (108317309): integrin beta-6 isoform X1 [K06589]
FGF18 (108317321): fibroblast growth factor 18 isoform X1 [K04358]
FGF9 (108317559): fibroblast growth factor 9 [K04358]
GDNF (108317612): glial cell line-derived neurotrophic factor isoform X1 [K05452]
IL7R (108317638): interleukin-7 receptor subunit alpha [K05072]
PRLR (108317640): prolactin receptor [K05081]
DDIT4 (108318076): DNA damage-inducible transcript 4 protein [K08270]
108318254: somatotropin-like isoform X1 [K05438]
108318256: somatotropin-like [K05438]
108318295: LOW QUALITY PROTEIN: serine/threonine-protein phosphatase 2A regulatory subunit B'' subunit gamma-like [K11583]
ITGB3 (108318297): integrin beta-3 [K06493]
108318314: somatotropin-like [K05438]
COL9A1 (108318375): collagen alpha-1(IX) chain isoform X1 [K08131]
FGF17 (108318544): fibroblast growth factor 17 isoform X1 [K04358]
BCL2L11 (108318653): bcl-2-like protein 11 isoform X1 [K16341]
119469394: guanine nucleotide-binding protein G(I)/G(S)/G(O) subunit gamma-5 [K04542]
EPO (119472011): erythropoietin isoform X1 [K05437]
119472440: small subunit ribosomal protein S6e [K02991]
119474203: somatotropin-like [K05438]

[Compounds on the reference map, across all species]
AMP; Nitric oxide; 1-Phosphatidyl-D-myo-inositol 4,5-bisphosphate; Phosphatidylinositol-3,4,5-trisphosphate

[Related pathways]
Glycolysis / Gluconeogenesis; MAPK signaling pathway; ErbB signaling pathway; Chemokine signaling pathway; NF-kappa B signaling pathway; FoxO signaling pathway; Cell cycle; p53 signaling pathway; mTOR signaling pathway; Apoptosis; VEGF signaling pathway; Focal adhesion; Toll-like receptor signaling pathway; JAK-STAT signaling pathway; B cell receptor signaling pathway; Insulin signaling pathway
